Organism: Anopheles farauti. Proteins placed by automatic annotation (unreviewed entries).

Other members. Genes: AFAF011368 (A0A182QJB3)

Pathway: isopentenyl diphosphate biosynthesis via mevalonate pathway (isoprenoid biosynthesis) in Anopheles farauti.
